Urea degradation in Aliiroseovarius halocynthiae

Class: Nitrogen metabolism. Proteins placed by automatic annotation (unreviewed entries).

Sub-pathway: CO(2) and NH(3) from urea (urease route)
Step 1 of 1: urease (EC 3.5.1.5). Genes: ureA (FIL88_03295, A0A545SUG7), ureB (FIL88_03300, A0A545SUH2), ureC (FIL88_03305, A0A545SUK1)
  urea + 2 H2O + H(+) = hydrogencarbonate + 2 NH4(+) [RHEA:20557]
